Pathway: beta-Alanine metabolism - Pantoea allii
KEGG pathway palt00410
Organism: Pantoea allii (Prokaryotes > Bacteria > Enterobacteria > Pantoea)
Genes are placed on KEGG's reference pathway by orthology. The organism may not use every step.
Only part of this genome's gene assignments is listed here.
Class: Metabolism > Metabolism of other amino acids

## Reactions
- Propenoyl-CoA <=> 3-Hydroxypropionyl-CoA. 3-Hydroxypropionyl-CoA <=> Propenoyl-CoA + H2O (R03045, EC 4.2.1.17). Catalysed by 3-hydroxyacyl-CoA dehydrogenase / enoyl-CoA hydratase / 3-hydroxybutyryl-CoA epimerase: fadJ (ACRPH8_06995); 3-hydroxyacyl-CoA dehydrogenase / enoyl-CoA hydratase / 3-hydroxybutyryl-CoA epimerase / enoyl-CoA isomerase: fadB (ACRPH8_20985).
- beta-Alanine <=> 3-Oxopropanoate. beta-Alanine + 2-Oxoglutarate <=> 3-Oxopropanoate + L-Glutamate (R00908, EC 2.6.1.19). Catalysed by 4-aminobutyrate aminotransferase / (S)-3-amino-2-methylpropionate transaminase / 5-aminovalerate transaminase: gabT (ACRPH8_08380).
- beta-Alanine => Pantothenate. ATP + (R)-Pantoate + beta-Alanine <=> AMP + Diphosphate + Pantothenate (R02473, EC 6.3.2.1). Catalysed by pantoate--beta-alanine ligase: panC (ACRPH8_18130).
- L-Aspartate => beta-Alanine. L-Aspartate <=> beta-Alanine + CO2 (R00489, EC 4.1.1.11). Catalysed by aspartate 1-decarboxylase: panD (ACRPH8_18135).
